Pathway: Glucosinolate biosynthesis - Burkholderia ambifaria AMMD
KEGG pathway bam00966
Organism: Burkholderia ambifaria AMMD (Prokaryotes > Bacteria > Betaproteobacteria > Burkholderia)
Genes are placed on KEGG's reference pathway by orthology. The organism may not use every step.
Class: Metabolism > Biosynthesis of other secondary metabolites

Glucosinolates are biologically active secondary metabolites found in Brassicaceae (mustard family) and related families.These compounds are genetically variable within plant species and used as natural pesticides, such as against insect herbivores. All glucosinolates share a common structure consisting of a beta-thioglucose moiety, a sulfonated oxime moiety, and a variable aglycone side chain derived from an alpha-amino acid. Genes encoding glucosinolate biosynthetic enzymes have been identified in Arabidopsis thaliana by genetic polymorphisms and loss-of-function mutations. This map shows examples of side chain elongation in methionine-derived glucosinolates and the core pathway for biosynthesis of glucosinolates from amino acids.

[Reactions]
- L-Leucine <=> 4-Methyl-2-oxopentanoate. L-Leucine + 2-Oxoglutarate <=> 4-Methyl-2-oxopentanoate + L-Glutamate (R01090, EC 2.6.1.42). Catalysed by branched-chain amino acid aminotransferase: Bamb_2678, Bamb_6410, Bamb_6433.
- L-Valine <=> 3-Methyl-2-oxobutanoic acid. L-Valine + 2-Oxoglutarate <=> 3-Methyl-2-oxobutanoic acid + L-Glutamate (R01214, EC 2.6.1.42). Catalysed by branched-chain amino acid aminotransferase: Bamb_2678, Bamb_6410, Bamb_6433.
- L-Isoleucine <=> (S)-3-Methyl-2-oxopentanoic acid. L-Isoleucine + 2-Oxoglutarate <=> (S)-3-Methyl-2-oxopentanoic acid + L-Glutamate (R02199, EC 2.6.1.42). Catalysed by branched-chain amino acid aminotransferase: Bamb_2678, Bamb_6410, Bamb_6433.
- 2-(2'-Methylthio)ethylmalic acid <=> 3-(2'-Methylthio)ethylmalic acid (R08620, EC 4.2.1.170). Catalysed by 3-isopropylmalate/(R)-2-methylmalate dehydratase large subunit: Bamb_3340.
- 2-Oxo-5-methylthiopentanoic acid <=> Homomethionine. 2-Oxo-5-methylthiopentanoic acid + L-Amino acid <=> Homomethionine + 2-Oxo acid (R08622, EC 2.6.1.-). Catalysed by branched-chain amino acid aminotransferase: Bamb_2678, Bamb_6410, Bamb_6433.
- 2-(3'-Methylthio)propylmalic acid <=> 3-(3'-Methylthio)propylmalic acid (R08624, EC 4.2.1.170). Catalysed by 3-isopropylmalate/(R)-2-methylmalate dehydratase large subunit: Bamb_3340.
- 2-Oxo-6-methylthiohexanoic acid <=> Dihomomethionine. 2-Oxo-6-methylthiohexanoic acid + L-Amino acid <=> Dihomomethionine + 2-Oxo acid (R08626, EC 2.6.1.-). Catalysed by branched-chain amino acid aminotransferase: Bamb_2678, Bamb_6410, Bamb_6433.
- 2-(4'-Methylthio)butylmalic acid <=> 3-(4'-Methylthio)butylmalic acid (R08628, EC 4.2.1.170). Catalysed by 3-isopropylmalate/(R)-2-methylmalate dehydratase large subunit: Bamb_3340.
- 2-(5'-Methylthio)pentylmalic acid <=> 3-(5'-Methylthio)pentylmalic acid (R08634, EC 4.2.1.170). Catalysed by 3-isopropylmalate/(R)-2-methylmalate dehydratase large subunit: Bamb_3340.
- 2-(6'-Methylthio)hexylmalic acid <=> 3-(6'-Methylthio)hexylmalic acid (R08641, EC 4.2.1.170). Catalysed by 3-isopropylmalate/(R)-2-methylmalate dehydratase large subunit: Bamb_3340.
- 2-(7'-Methylthio)heptylmalic acid <=> 3-(7'-Methylthio)heptylmalic acid (R08645, EC 4.2.1.170). Catalysed by 3-isopropylmalate/(R)-2-methylmalate dehydratase large subunit: Bamb_3340.

[Compounds on the reference map, across all species]
Amino acid; L-Methionine; L-Tryptophan; L-Phenylalanine; Amine; Nitrile; Benzyl-desulfoglucosinolate; 4-Methylthio-2-oxobutanoic acid; Glucotropaeolin; Benzyl thiocyanate; Indole-3-acetaldehyde oxime; 3-Indoleacetonitrile; Benzyl isothiocyanate; Phenylacetothiohydroximate; Glucobrassicin; Glucoerucin; Glucoiberin; Glucoiberverin; Gluconapin; Glucoraphanin; 4-Hydroxyglucobrassicin; 4-Methoxyglucobrassicin; Progoitrin; Sinigrin; Benzylamine; Phenylacetonitrile; Indolylmethylthiohydroximate; Indolylmethyl-desulfoglucosinolate; 2-(2'-Methylthio)ethylmalic acid; 2-Oxo-5-methylthiopentanoic acid; 3-(2'-Methylthio)ethylmalic acid; Homomethionine; 2-(3'-Methylthio)propylmalic acid; 3-(3'-Methylthio)propylmalic acid; 2-Oxo-6-methylthiohexanoic acid; Dihomomethionine; 4-Methylthiobutanaldoxime; 4-Methylthiobutylthiohydroximate; 3-Methylthiopropyl-desulfoglucosinolate; 5-Methylthiopentanaldoxime; 4-Methylthiobutyl-desulfoglucosinolate; desulfo-Glucosinolate; Glucosinolate; Thiohydroximic acid; Allyl isothiocyanate; (E)-Phenylacetaldoxime; S-[(E)-N-Hydroxy(indol-3-yl)acetimidoyl]-L-glutathione; S-[(Z)-N-Hydroxy(phenyl)acetimidoyl]-L-glutathione; (E)-1-(L-Cysteinylglycine-S-yl)-N-hydroxy-2-(1H-indol-3-yl)ethane-1-imine; (Z)-1-(L-Cysteinylglycine-S-yl)-N-hydroxy-2-phenylethane-1-imine; N-(Sulfonatooxy)alkanimidothioate; Epithionitrile; Phenyl-N-(sulfonatooxy)methanimidothioate; N-(Sulfonatooxy)prop-2-enimidothioate; Prop-2-enylthiocyanate; 2-(Thiiran-2-yl)acetonitrile; Isothiocyanate; Thiocyanate; 5-Methylthiopentylthiohydroximate; Aldoxime; S-Glutathione-thiohydroximate; (E)-1-(Glutathione-S-yl)-omega-(methylthio)butylhydroximate; (E)-1-(Glutathione-S-yl)-omega-(methylthio)pentylhydroximate; (E)-1-(L-Cysteinylglycine-S-yl)-N-hydroxy-omega-(methylsulfanyl)butan-1-imine; (E)-1-(L-Cysteinylglycine-S-yl)-N-hydroxy-omega-(methylsulfanyl)pentan-1-imine; S-Cysteinylglycine-thiohydroximate; Sinigrin-6-phosphate; Indolyl-N-(sulfonatooxy)methanimidothioate; 3-Butenylnitrile

[Related pathways]
- Cysteine and methionine metabolism; Phenylalanine, tyrosine and tryptophan biosynthesis
